AGORA2 Bacteroides uniformis ERR1022271: Glycerophospholipid metabolism
Organism: Bacteroides uniformis ERR1022271
124 reactions and 20 genes.

1. 1-tetradecanoyl-sn-glycerol 3-phosphate O-acyltransferase (n-C12:0) (AGPAT120), EC 2.3.1.51
   1-acyl-sn-glycerol 3-phosphate(2-) + Dodecanoyl-ACP (n-C12:0ACP) => acyl carrier protein + 1,2-didodecanoyl-sn-glycerol 3-phosphate  (cytosol)
   Genes: ERR1022271.contigs.RAST.CDS.1593

2. 2-methylbutanoyl-CoA[acyl-carrier-protein] transferase (2MBCOATA), EC 2.3.1.180
   2-methylbutanoyl-CoA(4-) + acyl carrier protein <=> 2-methylbutanoyl-ACP,2-methylbutyryl-ACP + CoA  (cytosol)
   Genes: ERR1022271.contigs.RAST.CDS.4008

3. 14-methyl-hexa-decanoyl-ACP[acyl-carrier-protein] transferase (AIHPDCOATA), EC 2.3.1.180
   14-methyl-hexa-decanoyl-ACP + CoA <=> acyl carrier protein + fa12coa,Anteiso-C17:0 CoA Anteisoheptadecanoyl-CoA  (cytosol)
   Genes: ERR1022271.contigs.RAST.CDS.4008

4. 12-methyl-tetra-decanoyl-ACP[acyl-carrier-protein] transferase (AIPDCOATA), EC 2.3.1.180
   12-methyl-tetra-decanoyl-ACP + CoA <=> acyl carrier protein + fa4coa,Anteiso-C15:0 CoA Anteisopentadecanoyl-CoA  (cytosol)
   Genes: ERR1022271.contigs.RAST.CDS.4008

5. 2-methylpropionyl-CoA[acyl-carrier-protein] transferase (IBCOATA), EC 2.3.1.180
   acyl carrier protein + isobutyryl-CoA(4-) <=> 2-methylpropionyl-ACP,isobutyryl-ACP + CoA  (cytosol)
   Genes: ERR1022271.contigs.RAST.CDS.4008

6. 14-methyl-pentadecanoyl-ACP[acyl-carrier-protein] transferase (IHDCOATA), EC 2.3.1.180
   14-methyl-pentadecanoyl-ACP + CoA <=> acyl carrier protein + fa6coa,Iso-C16:0 CoA Isohexadecanoyl-CoA  (cytosol)
   Genes: ERR1022271.contigs.RAST.CDS.4008

7. 15-methyl-hexa-decanoyl-ACP[acyl-carrier-protein] transferase (IHPDCOATA), EC 2.3.1.180
   15-methyl-hexa-decanoyl-ACP + CoA <=> acyl carrier protein + fa11coa, Iso-C17:0 CoA Isoheptadecanoyl-CoA  (cytosol)
   Genes: ERR1022271.contigs.RAST.CDS.4008

8. 13-methyl-tetra-decanoyl-ACP[acyl-carrier-protein] transferase (IPDCOATA), EC 2.3.1.180
   13-methyl-tetra-decanoyl-ACP + CoA <=> acyl carrier protein + fa3coa,Iso-C15:0 CoA Isopentadecanoyl-CoA  (cytosol)
   Genes: ERR1022271.contigs.RAST.CDS.4008

9. 12-methyl-tridecanoyl-ACP[acyl-carrier-protein] transferase (ITDCOATA), EC 2.3.1.180
   12-methyl-tridecanoyl-ACP + CoA <=> acyl carrier protein + fa1coa,Iso-C14:0 CoA Isotetradecanoyl-CoA  (cytosol)
   Genes: ERR1022271.contigs.RAST.CDS.4008

10. 3-methylbutanoyl-CoA[acyl-carrier-protein] transferase (IVCOATA), EC 2.3.1.180
   acyl carrier protein + Isovaleryl-CoA <=> 3-methylbutanoyl-ACP,isovaleryl-ACP + CoA  (cytosol)
   Genes: ERR1022271.contigs.RAST.CDS.4008

11. hexadecanoyl-ACP[acyl-carrier-protein] transferase (PMTCOATA), EC 2.3.1.180
   CoA + Palmitoyl-ACP (n-C16:0ACP) <=> acyl carrier protein + Palmitoyl-CoA (n-C16:0CoA)  (cytosol)
   Genes: ERR1022271.contigs.RAST.CDS.4008

12. stearyl-ACP[acyl-carrier-protein] transferase (STCOATA), EC 2.3.1.180
   CoA + Octadecanoyl-ACP (n-C18:0ACP) <=> acyl carrier protein + Stearoyl-CoA (n-C18:0CoA)  (cytosol)
   Genes: ERR1022271.contigs.RAST.CDS.4008

13. tetradecanoyl-ACP[acyl-carrier-protein] transferase (TDCOATA), EC 2.3.1.180
   CoA + Myristoyl-ACP (n-C14:0ACP) <=> acyl carrier protein + Tetradecanoyl-CoA (n-C14:0CoA)  (cytosol)
   Genes: ERR1022271.contigs.RAST.CDS.4008

14. myristoyl-1-acylglycerol-3-phosphate O-acyltransferase (ACOAAGPAT140), EC 2.3.1.51
   1-tetradecanoyl-sn-glycerol 3-phosphate + Tetradecanoyl-CoA (n-C14:0CoA) => CoA + 1,2-ditetradecanoyl-sn-glycerol 3-phosphate  (cytosol)
   Genes: ERR1022271.contigs.RAST.CDS.1593

15. CDP-diacylglycerol synthetase (n-C14:0) (DASYN140), EC 2.7.7.41
   CTP + H+ + 1,2-ditetradecanoyl-sn-glycerol 3-phosphate => CDP-1,2-ditetradecanoylglycerol + Diphosphate  (cytosol)
   Genes: ERR1022271.contigs.RAST.CDS.1742

16. Phosphatidylglycerol synthase (n-C14:0) (PGSA140), EC 2.7.8.5
   CDP-1,2-ditetradecanoylglycerol + Glycerol 3-phosphate => CMP + H+ + Phosphatidylglycerophosphate (ditetradecanoyl, n-C14:0)  (cytosol)
   Genes: ERR1022271.contigs.RAST.CDS.1621

17. phosphatidylglycerol phosphate phosphatase (n-C14:0) (PGPP140), EC 3.1.3.27
   H2O + Phosphatidylglycerophosphate (ditetradecanoyl, n-C14:0) => Phosphatidylglycerol (ditetradecanoyl, n-C14:0) + phosphate  (cytosol)
   Genes: ERR1022271.contigs.RAST.CDS.1623

18. myristoyl-cardiolipin synthase (CLPNS140), EC 2.7.8.-
   2 Phosphatidylglycerol (ditetradecanoyl, n-C14:0) <=> cardiolipin (tetratetradecanoyl, n-C14:0) + Glycerol  (cytosol)
   Genes: ERR1022271.contigs.RAST.CDS.1762 or ERR1022271.contigs.RAST.CDS.3009

19. palmitoyl-cardiolipin synthase (CLPNS160), EC 2.7.8.-
   2 Phosphatidylglycerol (dihexadecanoyl, n-C16:0) <=> cardiolipin (tetrahexadecanoyl, n-C16:0) + Glycerol  (cytosol)
   Genes: ERR1022271.contigs.RAST.CDS.1762 or ERR1022271.contigs.RAST.CDS.3009

20. stearoyl-cardiolipin synthase (CLPNS180), EC 2.7.8.-
   2 Phosphatidylglycerol (dioctadecanoyl, n-C18:0) <=> cardiolipin (tetraoctadecanoyl, n-C18:0) + Glycerol  (cytosol)
   Genes: ERR1022271.contigs.RAST.CDS.3009 or ERR1022271.contigs.RAST.CDS.1762

21. anteisopentadecanoyl-cardiolipin synthase (CLPNSAI15), EC 2.7.8.-
   2 Phosphatidylglycerol (12-methyl-tetradecanoyl, anteiso-C15) <=> cardiolipin (12-methyl-tetradecanoyl, anteiso-C15) + Glycerol  (cytosol)
   Genes: ERR1022271.contigs.RAST.CDS.3009 or ERR1022271.contigs.RAST.CDS.1762

22. anteisoheptadecanoyl-cardiolipin synthase (CLPNSAI17), EC 2.7.8.-
   2 Phosphatidylglycerol (14-methyl-hexadecanoyl, anteiso-C17) <=> cardiolipin (14-methyl-hexadecanoyl, anteiso-C17) + Glycerol  (cytosol)
   Genes: ERR1022271.contigs.RAST.CDS.3009 or ERR1022271.contigs.RAST.CDS.1762

23. isotetradecanoyl-cardiolipin synthase (CLPNSI14), EC 2.7.8.-
   2 Phosphatidylglycerol (12-methyltridecanoyl, iso-C14) <=> cardiolipin (12-methyl-tridecanoyl, iso-C14) + Glycerol  (cytosol)
   Genes: ERR1022271.contigs.RAST.CDS.3009 or ERR1022271.contigs.RAST.CDS.1762

24. isopentadecanoyl-cardiolipin synthase (CLPNSI15), EC 2.7.8.-
   2 Phosphatidylglycerol (13-methyltetradecanoyl, iso-C15) <=> cardiolipin (13-methyl-tetradecanoyl, iso-C15) + Glycerol  (cytosol)
   Genes: ERR1022271.contigs.RAST.CDS.3009 or ERR1022271.contigs.RAST.CDS.1762

25. isohexadecanoyl-cardiolipin synthase (CLPNSI16), EC 2.7.8.-
   2 Phosphatidylglycerol (14-methylpentadecanoyl, iso-C16) <=> cardiolipin (14-methyl-pentadecanoyl, iso-C16) + Glycerol  (cytosol)
   Genes: ERR1022271.contigs.RAST.CDS.3009 or ERR1022271.contigs.RAST.CDS.1762

26. isoheptadecanoyl-cardiolipin synthase (CLPNSI17), EC 2.7.8.-
   2 Phosphatidylglycerol (15-methyl-hexadecanoyl, iso-C17) <=> cardiolipin (15-methyl-hexadecanoyl, iso-C17) + Glycerol  (cytosol)
   Genes: ERR1022271.contigs.RAST.CDS.3009 or ERR1022271.contigs.RAST.CDS.1762

27. Glycerol Kinase (GLYK), EC 2.7.1.30
   ATP + Glycerol => ADP + Glycerol 3-phosphate + H+  (cytosol)
   Genes: ERR1022271.contigs.RAST.CDS.2011

28. anteisoheptadecanoyl-glycerol-3-phosphate O-acyltransferase (G3PATAI17), EC 2.3.1.15
   fa12coa,Anteiso-C17:0 CoA Anteisoheptadecanoyl-CoA + Glycerol 3-phosphate => 1-anteisoheptadecanoyl-sn-glycerol 3-phosphate (14-methyl-hexadecanoyl, anteiso-C17) + CoA  (cytosol)

29. anteisoheptadecanoyl-1-acylglycerol-3-phosphate O-acyltransferase (ACOAAGPATAI17), EC 2.3.1.51
   1-anteisoheptadecanoyl-sn-glycerol 3-phosphate (14-methyl-hexadecanoyl, anteiso-C17) + fa12coa,Anteiso-C17:0 CoA Anteisoheptadecanoyl-CoA => CoA + 1,2-dianteisoheptadecanoyl-sn-glycerol 3-phosphate (14-methyl-hexadecanoyl, anteiso-C17)  (cytosol)
   Genes: ERR1022271.contigs.RAST.CDS.1593

30. anteisoheptadecanoyl-phosphatidate cytidylyltransferase (DASYNAI17), EC 2.7.7.41
   CTP + H+ + 1,2-dianteisoheptadecanoyl-sn-glycerol 3-phosphate (14-methyl-hexadecanoyl, anteiso-C17) => CDP-1,2-dianteisoheptadecanoylglycerol (14-methyl-hexadecanoyl, anteiso-C17) + Diphosphate  (cytosol)
   Genes: ERR1022271.contigs.RAST.CDS.1742

31. anteisoheptadecanoyl-CDPdiacylglycerolsn-glycerol-3-phosphate 3-phosphatidyltransferase (PGSAAI17), EC 2.7.8.5
   CDP-1,2-dianteisoheptadecanoylglycerol (14-methyl-hexadecanoyl, anteiso-C17) + Glycerol 3-phosphate => CMP + H+ + Phosphatidylglycerophosphate (14-methyl-hexadecanoyl, anteiso-C17)  (cytosol)
   Genes: ERR1022271.contigs.RAST.CDS.1621

32. anteisoheptadecanoyl-Phosphatidylglycerophosphate phosphohydrolase (PGPPAI17), EC 3.1.3.27
   H2O + Phosphatidylglycerophosphate (14-methyl-hexadecanoyl, anteiso-C17) => Phosphatidylglycerol (14-methyl-hexadecanoyl, anteiso-C17) + phosphate  (cytosol)
   Genes: ERR1022271.contigs.RAST.CDS.1623

33. anteisoheptadecanoyl-CDPdiacylglycerol-serine O-phosphatidyltransferase (PSSAAI17), EC 2.7.8.8
   CDP-1,2-dianteisoheptadecanoylglycerol (14-methyl-hexadecanoyl, anteiso-C17) + L-serine => CMP + H+ + Phosphatidylserine (14-methyl-hexadecanoyl, anteiso-C17)  (cytosol)
   Genes: ERR1022271.contigs.RAST.CDS.4104

34. anteisoheptadecanoyl-phosphatidylserine decarboxylase (PSDAI17), EC 4.1.1.65
   H+ + Phosphatidylserine (14-methyl-hexadecanoyl, anteiso-C17) => CO2 + Phosphatidylethanolamine (14-methyl-hexadecanoyl, anteiso-C17)  (cytosol)
   Genes: ERR1022271.contigs.RAST.CDS.4105

35. isoheptadecanoyl-glycerol-3-phosphate O-acyltransferase (G3PATI17), EC 2.3.1.15
   Glycerol 3-phosphate + fa11coa, Iso-C17:0 CoA Isoheptadecanoyl-CoA => 1-isoheptadecanoyl-sn-glycerol 3-phosphate (15-methyl-hexadecanoyl, iso-C17) + CoA  (cytosol)

36. isoheptadecanoyl-1-acylglycerol-3-phosphate O-acyltransferase (ACOAAGPATI17), EC 2.3.1.51
   1-isoheptadecanoyl-sn-glycerol 3-phosphate (15-methyl-hexadecanoyl, iso-C17) + fa11coa, Iso-C17:0 CoA Isoheptadecanoyl-CoA => CoA + 1,2-diisoheptadecanoyl-sn-glycerol 3-phosphate (15-methyl-hexadecanoyl, iso-C17)  (cytosol)
   Genes: ERR1022271.contigs.RAST.CDS.1593

37. isoheptadecanoyl-phosphatidate cytidylyltransferase (DASYNI17), EC 2.7.7.41
   CTP + H+ + 1,2-diisoheptadecanoyl-sn-glycerol 3-phosphate (15-methyl-hexadecanoyl, iso-C17) => CDP-1,2-diisoheptadecanoylglycerol (15-methyl-hexadecanoyl, iso-C17) + Diphosphate  (cytosol)
   Genes: ERR1022271.contigs.RAST.CDS.1742

38. isoheptadecanoyl-CDPdiacylglycerolsn-glycerol-3-phosphate 3-phosphatidyltransferase (PGSAI17), EC 2.7.8.5
   CDP-1,2-diisoheptadecanoylglycerol (15-methyl-hexadecanoyl, iso-C17) + Glycerol 3-phosphate => CMP + H+ + Phosphatidylglycerophosphate (15-methyl-hexadecanoyl, iso-C17)  (cytosol)
   Genes: ERR1022271.contigs.RAST.CDS.1621

39. isoheptadecanoyl-Phosphatidylglycerophosphate phosphohydrolase (PGPPI17), EC 3.1.3.27
   H2O + Phosphatidylglycerophosphate (15-methyl-hexadecanoyl, iso-C17) => Phosphatidylglycerol (15-methyl-hexadecanoyl, iso-C17) + phosphate  (cytosol)
   Genes: ERR1022271.contigs.RAST.CDS.1623

40. isoheptadecanoyl-CDPdiacylglycerol-serine O-phosphatidyltransferase (PSSAI17), EC 2.7.8.8
   CDP-1,2-diisoheptadecanoylglycerol (15-methyl-hexadecanoyl, iso-C17) + L-serine => CMP + H+ + Phosphatidylserine (15-methyl-hexadecanoyl, iso-C17)  (cytosol)
   Genes: ERR1022271.contigs.RAST.CDS.4104

41. isoheptadecanoyl-phosphatidylserine decarboxylase (PSDI17), EC 4.1.1.65
   H+ + Phosphatidylserine (15-methyl-hexadecanoyl, iso-C17) => CO2 + Phosphatidylethanolamine (15-methyl-hexadecanoyl, iso-C17)  (cytosol)
   Genes: ERR1022271.contigs.RAST.CDS.4105

42. Glycerol-3-Phosphate Dehydrogenase (NAD) (G3PD1), EC 1.1.1.94
   Glycerol 3-phosphate + NAD+ <=> Dihydroxyacetone phosphate + H+ + NADH  (cytosol)
   Genes: ERR1022271.contigs.RAST.CDS.2962

43. Alkaline Phosphatase (ALKP), EC 3.1.3.1
   Dihydroxyacetone phosphate + H2O => glycerone + phosphate  (cytosol)
   Genes: ERR1022271.contigs.RAST.CDS.2849 or ERR1022271.contigs.RAST.CDS.2065 or ERR1022271.contigs.RAST.CDS.199 or ERR1022271.contigs.RAST.CDS.972

44. glycerol-3-phosphate dehydrogenase (NADP) (G3PD2), EC 1.1.1.94
   Glycerol 3-phosphate + NADP+ => Dihydroxyacetone phosphate + H+ + NADPH  (cytosol)
   Genes: ERR1022271.contigs.RAST.CDS.2962

45. Phosphatidylglycerol synthase (n-C12:0) (PGSA120), EC 2.7.8.5
   CDP-1,2-didodecanoylglycerol + Glycerol 3-phosphate => CMP + H+ + Phosphatidylglycerophosphate (didodecanoyl, n-C12:0)  (cytosol)
   Genes: ERR1022271.contigs.RAST.CDS.1621

46. phosphatidylglycerol phosphate phosphatase (n-C14:0) (PGPP120), EC 3.1.3.27
   H2O + Phosphatidylglycerophosphate (didodecanoyl, n-C12:0) => Phosphatidylglycerol (didodecanoyl, n-C12:0) + phosphate  (cytosol)
   Genes: ERR1022271.contigs.RAST.CDS.1623

47. Phosphatidylglycerol synthase (n-C14:1) (PGSA141), EC 2.7.8.5
   CDP-1,2-ditetradec-7-enoylglycerol + Glycerol 3-phosphate => CMP + H+ + Phosphatidylglycerophosphate (ditetradec-7-enoyl, n-C14:1)  (cytosol)
   Genes: ERR1022271.contigs.RAST.CDS.1621

48. phosphatidylglycerol phosphate phosphatase (n-C14:1) (PGPP141), EC 3.1.3.27
   H2O + Phosphatidylglycerophosphate (ditetradec-7-enoyl, n-C14:1) => Phosphatidylglycerol (ditetradec-7-enoyl, n-C14:1) + phosphate  (cytosol)
   Genes: ERR1022271.contigs.RAST.CDS.1623

49. Phosphatidylglycerol synthase (n-C16:0) (PGSA160), EC 2.7.8.5
   CDP-1,2-dihexadecanoylglycerol + Glycerol 3-phosphate => CMP + H+ + Phosphatidylglycerophosphate (dihexadecanoyl, n-C16:0)  (cytosol)
   Genes: ERR1022271.contigs.RAST.CDS.1621

50. phosphatidylglycerol phosphate phosphatase (n-C16:0) (PGPP160), EC 3.1.3.27
   H2O + Phosphatidylglycerophosphate (dihexadecanoyl, n-C16:0) => Phosphatidylglycerol (dihexadecanoyl, n-C16:0) + phosphate  (cytosol)
   Genes: ERR1022271.contigs.RAST.CDS.1623

51. Phosphatidylglycerol synthase (n-C16:1) (PGSA161), EC 2.7.8.5
   CDP-1,2-dihexadec-9-enoylglycerol + Glycerol 3-phosphate => CMP + H+ + Phosphatidylglycerophosphate (dihexadec-9-enoyl, n-C16:1)  (cytosol)
   Genes: ERR1022271.contigs.RAST.CDS.1621

52. phosphatidylglycerol phosphate phosphatase (n-C16:1) (PGPP161), EC 3.1.3.27
   H2O + Phosphatidylglycerophosphate (dihexadec-9-enoyl, n-C16:1) => Phosphatidylglycerol (dihexadec-9-enoyl, n-C16:1) + phosphate  (cytosol)
   Genes: ERR1022271.contigs.RAST.CDS.1623

53. Phosphatidylglycerol synthase (n-C18:0) (PGSA180), EC 2.7.8.5
   CDP-1,2-dioctadecanoylglycerol + Glycerol 3-phosphate => CMP + H+ + Phosphatidylglycerophosphate (dioctadecanoyl, n-C18:0)  (cytosol)
   Genes: ERR1022271.contigs.RAST.CDS.1621

54. phosphatidylglycerol phosphate phosphatase (n-C18:0) (PGPP180), EC 3.1.3.27
   H2O + Phosphatidylglycerophosphate (dioctadecanoyl, n-C18:0) => Phosphatidylglycerol (dioctadecanoyl, n-C18:0) + phosphate  (cytosol)
   Genes: ERR1022271.contigs.RAST.CDS.1623

55. Phosphatidylglycerol synthase (n-C18:1) (PGSA181), EC 2.7.8.5
   CDP-1,2-dioctadec-11-enoylglycerol + Glycerol 3-phosphate => CMP + H+ + Phosphatidylglycerophosphate (dioctadec-11-enoyl, n-C18:1)  (cytosol)
   Genes: ERR1022271.contigs.RAST.CDS.1621

56. phosphatidylglycerol phosphate phosphatase (n-C18:1) (PGPP181), EC 3.1.3.27
   H2O + Phosphatidylglycerophosphate (dioctadec-11-enoyl, n-C18:1) => Phosphatidylglycerol (dioctadec-11-enoyl, n-C18:1) + phosphate  (cytosol)
   Genes: ERR1022271.contigs.RAST.CDS.1623

57. anteisopentadecanoyl-CDPdiacylglycerolsn-glycerol-3-phosphate 3-phosphatidyltransferase (PGSAAI15), EC 2.7.8.5
   CDP-1,2-dianteisopentadecanoylglycerol (12-methyl-tetradecanoyl, anteiso-C15) + Glycerol 3-phosphate => CMP + H+ + Phosphatidylglycerophosphate (12-methyl-tetradecanoyl, anteiso-C15)  (cytosol)
   Genes: ERR1022271.contigs.RAST.CDS.1621

58. anteisopentadecanoyl-Phosphatidylglycerophosphate phosphohydrolase (PGPPAI15), EC 3.1.3.27
   H2O + Phosphatidylglycerophosphate (12-methyl-tetradecanoyl, anteiso-C15) => Phosphatidylglycerol (12-methyl-tetradecanoyl, anteiso-C15) + phosphate  (cytosol)
   Genes: ERR1022271.contigs.RAST.CDS.1623

59. isotetradecanoyl-CDPdiacylglycerolsn-glycerol-3-phosphate 3-phosphatidyltransferase (PGSAI14), EC 2.7.8.5
   CDP-1,2-diisotetradecanoylglycerol (12-methyl-tridecanoyl, iso-C14) + Glycerol 3-phosphate => CMP + H+ + Phosphatidylglycerophosphate (12-methyltridecanoyl, iso-C14)  (cytosol)
   Genes: ERR1022271.contigs.RAST.CDS.1621

60. isotetradecanoyl-Phosphatidylglycerophosphate phosphohydrolase (PGPPI14), EC 3.1.3.27
   H2O + Phosphatidylglycerophosphate (12-methyltridecanoyl, iso-C14) => Phosphatidylglycerol (12-methyltridecanoyl, iso-C14) + phosphate  (cytosol)
   Genes: ERR1022271.contigs.RAST.CDS.1623

61. isopentadecanoyl-CDPdiacylglycerolsn-glycerol-3-phosphate 3-phosphatidyltransferase (PGSAI15), EC 2.7.8.5
   CDP-1,2-diisopentadecanoylglycerol (13-methyl-tetradecanoyl, iso-C15) + Glycerol 3-phosphate => CMP + H+ + Phosphatidylglycerophosphate (13-methyltetradecanoyl, iso-C15)  (cytosol)
   Genes: ERR1022271.contigs.RAST.CDS.1621

62. isopentadecanoyl-Phosphatidylglycerophosphate phosphohydrolase (PGPPI15), EC 3.1.3.27
   H2O + Phosphatidylglycerophosphate (13-methyltetradecanoyl, iso-C15) => Phosphatidylglycerol (13-methyltetradecanoyl, iso-C15) + phosphate  (cytosol)
   Genes: ERR1022271.contigs.RAST.CDS.1623

63. isohexadecanoyl-CDPdiacylglycerolsn-glycerol-3-phosphate 3-phosphatidyltransferase (PGSAI16), EC 2.7.8.5
   CDP-1,2-diisohexadecanoylglycerol (14-methyl-pentadecanoyl, iso-C16) + Glycerol 3-phosphate => CMP + H+ + Phosphatidylglycerophosphate (14-methylpentadecanoyl, iso-C16)  (cytosol)
   Genes: ERR1022271.contigs.RAST.CDS.1621

64. isohexadecanoyl-Phosphatidylglycerophosphate phosphohydrolase (PGPPI16), EC 3.1.3.27
   H2O + Phosphatidylglycerophosphate (14-methylpentadecanoyl, iso-C16) => Phosphatidylglycerol (14-methylpentadecanoyl, iso-C16) + phosphate  (cytosol)
   Genes: ERR1022271.contigs.RAST.CDS.1623

65. Phosphatidylserine syntase (n-C14:0) (PSSA140), EC 2.7.8.8
   CDP-1,2-ditetradecanoylglycerol + L-serine => CMP + H+ + phosphatidylserine (ditetradecanoyl, n-C14:0)  (cytosol)
   Genes: ERR1022271.contigs.RAST.CDS.4104

66. Phosphatidylserine decarboxylase (n-C14:0) (PSD140), EC 4.1.1.65
   H+ + phosphatidylserine (ditetradecanoyl, n-C14:0) => CO2 + phosphatidylethanolamine (ditetradecanoyl, n-C14:0)  (cytosol)
   Genes: ERR1022271.contigs.RAST.CDS.4105

67. stearoyl-1-acylglycerol-3-phosphate O-acyltransferase (ACOAAGPAT180), EC 2.3.1.51
   1-octadecanoyl-sn-glycerol 3-phosphate + Stearoyl-CoA (n-C18:0CoA) => CoA + 1,2-dioctadecanoyl-sn-glycerol 3-phosphate  (cytosol)
   Genes: ERR1022271.contigs.RAST.CDS.1593

68. CDP-diacylglycerol synthetase (n-C18:0) (DASYN180), EC 2.7.7.41
   CTP + H+ + 1,2-dioctadecanoyl-sn-glycerol 3-phosphate => CDP-1,2-dioctadecanoylglycerol + Diphosphate  (cytosol)
   Genes: ERR1022271.contigs.RAST.CDS.1742

69. Phosphatidylserine syntase (n-C18:0) (PSSA180), EC 2.7.8.8
   CDP-1,2-dioctadecanoylglycerol + L-serine => CMP + H+ + phosphatidylserine (dioctadecanoyl, n-C18:0)  (cytosol)
   Genes: ERR1022271.contigs.RAST.CDS.4104

70. Phosphatidylserine decarboxylase (n-C18:0) (PSD180), EC 4.1.1.65
   H+ + phosphatidylserine (dioctadecanoyl, n-C18:0) => CO2 + phosphatidylethanolamine (dioctadecanoyl, n-C18:0)  (cytosol)
   Genes: ERR1022271.contigs.RAST.CDS.4105

71. palmitoyl-1-acylglycerol-3-phosphate O-acyltransferase (ACOAAGPAT160), EC 2.3.1.51
   1-hexadecanoyl-sn-glycerol 3-phosphate + Palmitoyl-CoA (n-C16:0CoA) => CoA + 1,2-dihexadecanoyl-sn-glycerol 3-phosphate  (cytosol)
   Genes: ERR1022271.contigs.RAST.CDS.1593

72. CDP-diacylglycerol synthetase (n-C16:0) (DASYN160), EC 2.7.7.41
   CTP + H+ + 1,2-dihexadecanoyl-sn-glycerol 3-phosphate => CDP-1,2-dihexadecanoylglycerol + Diphosphate  (cytosol)
   Genes: ERR1022271.contigs.RAST.CDS.1742

73. Phosphatidylserine syntase (n-C16:0) (PSSA160), EC 2.7.8.8
   CDP-1,2-dihexadecanoylglycerol + L-serine => CMP + H+ + phosphatidylserine (dihexadecanoyl, n-C16:0)  (cytosol)
   Genes: ERR1022271.contigs.RAST.CDS.4104

74. Phosphatidylserine decarboxylase (n-C16:0) (PSD160), EC 4.1.1.65
   H+ + phosphatidylserine (dihexadecanoyl, n-C16:0) => CO2 + phosphatidylethanolamine (dihexadecanoyl, n-C16:0)  (cytosol)
   Genes: ERR1022271.contigs.RAST.CDS.4105

75. isotetradecanoyl-1-acylglycerol-3-phosphate O-acyltransferase (ACOAAGPATI14), EC 2.3.1.51
   1-isotetradecanoyl-sn-glycerol 3-phosphate (12-methyl-tridecanoyl, iso-C14) + fa1coa,Iso-C14:0 CoA Isotetradecanoyl-CoA => CoA + H+ + 1,2-diisotetradecanoyl-sn-glycerol 3-phosphate (12-methyl-tridecanoyl, iso-C14)  (cytosol)
   Genes: ERR1022271.contigs.RAST.CDS.1593

76. isotetradecanoyl-phosphatidate cytidylyltransferase (DASYNI14), EC 2.7.7.41
   CTP + H+ + 1,2-diisotetradecanoyl-sn-glycerol 3-phosphate (12-methyl-tridecanoyl, iso-C14) => CDP-1,2-diisotetradecanoylglycerol (12-methyl-tridecanoyl, iso-C14) + Diphosphate  (cytosol)
   Genes: ERR1022271.contigs.RAST.CDS.1742

77. isotetradecanoyl-CDPdiacylglycerol-serine O-phosphatidyltransferase (PSSAI14), EC 2.7.8.8
   CDP-1,2-diisotetradecanoylglycerol (12-methyl-tridecanoyl, iso-C14) + L-serine => CMP + H+ + Phosphatidylserine (12-methyl-tridecanoyl, iso-C14)  (cytosol)
   Genes: ERR1022271.contigs.RAST.CDS.4104

78. isotetradecanoyl-phosphatidylserine decarboxylase (PSDI14), EC 4.1.1.65
   H+ + Phosphatidylserine (12-methyl-tridecanoyl, iso-C14) => CO2 + Phosphatidylethanolamine (12-methyl-tridecanoyl, iso-C14)  (cytosol)
   Genes: ERR1022271.contigs.RAST.CDS.4105

79. isopentadecanoyl-1-acylglycerol-3-phosphate O-acyltransferase (ACOAAGPATI15), EC 2.3.1.51
   1-isopentadecanoyl-sn-glycerol 3-phosphate (13-methyl-tetradecanoyl, iso-C15) + fa3coa,Iso-C15:0 CoA Isopentadecanoyl-CoA => CoA + H+ + 1,2-diisopentadecanoyl-sn-glycerol 3-phosphate (13-methyl-tetradecanoyl, iso-C15)  (cytosol)
   Genes: ERR1022271.contigs.RAST.CDS.1593

80. isopentadecanoyl-phosphatidate cytidylyltransferase (DASYNI15), EC 2.7.7.41
   CTP + H+ + 1,2-diisopentadecanoyl-sn-glycerol 3-phosphate (13-methyl-tetradecanoyl, iso-C15) => CDP-1,2-diisopentadecanoylglycerol (13-methyl-tetradecanoyl, iso-C15) + Diphosphate  (cytosol)
   Genes: ERR1022271.contigs.RAST.CDS.1742

81. isopentadecanoyl-CDPdiacylglycerol-serine O-phosphatidyltransferase (PSSAI15), EC 2.7.8.8
   CDP-1,2-diisopentadecanoylglycerol (13-methyl-tetradecanoyl, iso-C15) + L-serine => CMP + H+ + Phosphatidylserine (13-methyl-tetradecanoyl, iso-C15)  (cytosol)
   Genes: ERR1022271.contigs.RAST.CDS.4104

82. isopentadecanoyl-phosphatidylserine decarboxylase (PSDI15), EC 4.1.1.65
   H+ + Phosphatidylserine (13-methyl-tetradecanoyl, iso-C15) => CO2 + Phosphatidylethanolamine (13-methyl-tetradecanoyl, iso-C15)  (cytosol)
   Genes: ERR1022271.contigs.RAST.CDS.4105

83. isohexadecanoyl-1-acylglycerol-3-phosphate O-acyltransferase (ACOAAGPATI16), EC 2.3.1.51
   1-isohexadecanoyl-sn-glycerol 3-phosphate (14-methyl-pentadecanoyl, iso-C16) + fa6coa,Iso-C16:0 CoA Isohexadecanoyl-CoA => CoA + H+ + 1,2-diisohexadecanoyl-sn-glycerol 3-phosphate (14-methyl-pentadecanoyl, iso-C16)  (cytosol)
   Genes: ERR1022271.contigs.RAST.CDS.1593

84. isohexadecanoyl-phosphatidate cytidylyltransferase (DASYNI16), EC 2.7.7.41
   CTP + H+ + 1,2-diisohexadecanoyl-sn-glycerol 3-phosphate (14-methyl-pentadecanoyl, iso-C16) => CDP-1,2-diisohexadecanoylglycerol (14-methyl-pentadecanoyl, iso-C16) + Diphosphate  (cytosol)
   Genes: ERR1022271.contigs.RAST.CDS.1742

85. isohexadecanoyl-CDPdiacylglycerol-serine O-phosphatidyltransferase (PSSAI16), EC 2.7.8.8
   CDP-1,2-diisohexadecanoylglycerol (14-methyl-pentadecanoyl, iso-C16) + L-serine => CMP + H+ + Phosphatidylserine (14-methyl-pentadecanoyl, iso-C16)  (cytosol)
   Genes: ERR1022271.contigs.RAST.CDS.4104

86. isohexadecanoyl-phosphatidylserine decarboxylase (PSDI16), EC 4.1.1.65
   H+ + Phosphatidylserine (14-methyl-pentadecanoyl, iso-C16) => CO2 + Phosphatidylethanolamine (14-methyl-pentadecanoyl, iso-C16)  (cytosol)
   Genes: ERR1022271.contigs.RAST.CDS.4105

87. anteisopentadecanoyl-1-acylglycerol-3-phosphate O-acyltransferase (ACOAAGPATAI15), EC 2.3.1.51
   1-anteisopentadecanoyl-sn-glycerol 3-phosphate (12-methyl-tetradecanoyl, anteiso-C15) + fa4coa,Anteiso-C15:0 CoA Anteisopentadecanoyl-CoA => CoA + H+ + 1,2-dianteisopentadecanoyl-sn-glycerol 3-phosphate (12-methyl-tetradecanoyl, anteiso-C15)  (cytosol)
   Genes: ERR1022271.contigs.RAST.CDS.1593

88. anteisopentadecanoyl-phosphatidate cytidylyltransferase (DASYNAI15), EC 2.7.7.41
   CTP + H+ + 1,2-dianteisopentadecanoyl-sn-glycerol 3-phosphate (12-methyl-tetradecanoyl, anteiso-C15) => CDP-1,2-dianteisopentadecanoylglycerol (12-methyl-tetradecanoyl, anteiso-C15) + Diphosphate  (cytosol)
   Genes: ERR1022271.contigs.RAST.CDS.1742

89. anteisopentadecanoyl-CDPdiacylglycerol-serine O-phosphatidyltransferase (PSSAAI15), EC 2.7.8.8
   CDP-1,2-dianteisopentadecanoylglycerol (12-methyl-tetradecanoyl, anteiso-C15) + L-serine => CMP + H+ + Phosphatidylserine (12-methyl-tetradecanoyl, anteiso-C15)  (cytosol)
   Genes: ERR1022271.contigs.RAST.CDS.4104

90. anteisopentadecanoyl-phosphatidylserine decarboxylase (PSDAI15), EC 4.1.1.65
   H+ + Phosphatidylserine (12-methyl-tetradecanoyl, anteiso-C15) => CO2 + Phosphatidylethanolamine (12-methyl-tetradecanoyl, anteiso-C15)  (cytosol)
   Genes: ERR1022271.contigs.RAST.CDS.4105

91. CDP-diacylglycerol synthetase (n-C12:0) (DASYN120), EC 2.7.7.41
   CTP + H+ + 1,2-didodecanoyl-sn-glycerol 3-phosphate => CDP-1,2-didodecanoylglycerol + Diphosphate  (cytosol)
   Genes: ERR1022271.contigs.RAST.CDS.1742

92. Phosphatidylserine syntase (n-C12:0) (PSSA120), EC 2.7.8.8
   CDP-1,2-didodecanoylglycerol + L-serine => CMP + H+ + phosphatidylserine (didodecanoyl, n-C12:0)  (cytosol)
   Genes: ERR1022271.contigs.RAST.CDS.4104

93. Phosphatidylserine decarboxylase (n-C12:0) (PSD120), EC 4.1.1.65
   H+ + phosphatidylserine (didodecanoyl, n-C12:0) => CO2 + phosphatidylethanolamine (didodecanoyl, n-C12:0)  (cytosol)
   Genes: ERR1022271.contigs.RAST.CDS.4105

94. 1-tetradecanoyl-sn-glycerol 3-phosphate O-acyltransferase (n-C14:0) (AGPAT140), EC 2.3.1.51
   1-tetradecanoyl-sn-glycerol 3-phosphate + Myristoyl-ACP (n-C14:0ACP) => acyl carrier protein + 1,2-ditetradecanoyl-sn-glycerol 3-phosphate  (cytosol)
   Genes: ERR1022271.contigs.RAST.CDS.1593

95. 1-tetradec-7-enoyl-sn-glycerol 3-phosphate O-acyltransferase (n-C14:1) (AGPAT141), EC 2.3.1.51
   1-tetradec-7-enoyl-sn-glycerol 3-phosphate + cis-tetradec-7-enoyl-[acyl-carrier protein] (n-C14:1) => acyl carrier protein + 1,2-ditetradec-7-enoyl-sn-glycerol 3-phosphate  (cytosol)
   Genes: ERR1022271.contigs.RAST.CDS.1593

96. CDP-diacylglycerol synthetase (n-C14:1) (DASYN141), EC 2.7.7.41
   CTP + H+ + 1,2-ditetradec-7-enoyl-sn-glycerol 3-phosphate => CDP-1,2-ditetradec-7-enoylglycerol + Diphosphate  (cytosol)
   Genes: ERR1022271.contigs.RAST.CDS.1742

97. Phosphatidylserine syntase (n-C14:1) (PSSA141), EC 2.7.8.8
   CDP-1,2-ditetradec-7-enoylglycerol + L-serine => CMP + H+ + phosphatidylserine (ditetradec-7-enoyl, n-C14:1)  (cytosol)
   Genes: ERR1022271.contigs.RAST.CDS.4104

98. Phosphatidylserine decarboxylase (n-C14:1) (PSD141), EC 4.1.1.65
   H+ + phosphatidylserine (ditetradec-7-enoyl, n-C14:1) => CO2 + phosphatidylethanolamine (ditetradec-7-enoyl, n-C14:1)  (cytosol)
   Genes: ERR1022271.contigs.RAST.CDS.4105

99. 1-hexadecanoyl-sn-glycerol 3-phosphate O-acyltransferase (n-C16:0) (AGPAT160), EC 2.3.1.51
   1-hexadecanoyl-sn-glycerol 3-phosphate + Palmitoyl-ACP (n-C16:0ACP) => acyl carrier protein + 1,2-dihexadecanoyl-sn-glycerol 3-phosphate  (cytosol)
   Genes: ERR1022271.contigs.RAST.CDS.1593

100. 1-hexadec-7-enoyl-sn-glycerol 3-phosphate O-acyltransferase (n-C16:1) (AGPAT161), EC 2.3.1.51
   1-hexadec-9-enoyl-sn-glycerol 3-phosphate + cis-hexadec-9-enoyl-[acyl-carrier protein] (n-C16:1) => acyl carrier protein + 1,2-dihexadec-9-enoyl-sn-glycerol 3-phosphate  (cytosol)
   Genes: ERR1022271.contigs.RAST.CDS.1593

101. CDP-diacylglycerol synthetase (n-C16:1) (DASYN161), EC 2.7.7.41
   CTP + H+ + 1,2-dihexadec-9-enoyl-sn-glycerol 3-phosphate => CDP-1,2-dihexadec-9-enoylglycerol + Diphosphate  (cytosol)
   Genes: ERR1022271.contigs.RAST.CDS.1742

102. Phosphatidylserine syntase (n-C16:1) (PSSA161), EC 2.7.8.8
   CDP-1,2-dihexadec-9-enoylglycerol + L-serine => CMP + H+ + phosphatidylserine (dihexadec-9-enoyl, n-C16:1)  (cytosol)
   Genes: ERR1022271.contigs.RAST.CDS.4104

103. Phosphatidylserine decarboxylase (n-C16:1) (PSD161), EC 4.1.1.65
   H+ + phosphatidylserine (dihexadec-9-enoyl, n-C16:1) => CO2 + phosphatidylethanolamine (dihexadec-9enoyl, n-C16:1)  (cytosol)
   Genes: ERR1022271.contigs.RAST.CDS.4105

104. 1-octadecanoyl-sn-glycerol 3-phosphate O-acyltransferase (n-C18:0) (AGPAT180), EC 2.3.1.51
   1-octadecanoyl-sn-glycerol 3-phosphate + Octadecanoyl-ACP (n-C18:0ACP) => acyl carrier protein + 1,2-dioctadecanoyl-sn-glycerol 3-phosphate  (cytosol)
   Genes: ERR1022271.contigs.RAST.CDS.1593

105. 1-octadec-7-enoyl-sn-glycerol 3-phosphate O-acyltransferase (n-C18:1) (AGPAT181), EC 2.3.1.51
   1-octadec-11-enoyl-sn-glycerol 3-phosphate + cis-octadec-11-enoyl-[acyl-carrier protein] (n-C18:1) => acyl carrier protein + 1,2-dioctadec-11-enoyl-sn-glycerol 3-phosphate  (cytosol)
   Genes: ERR1022271.contigs.RAST.CDS.1593

106. CDP-diacylglycerol synthetase (n-C18:1) (DASYN181), EC 2.7.7.41
   CTP + H+ + 1,2-dioctadec-11-enoyl-sn-glycerol 3-phosphate => CDP-1,2-dioctadec-11-enoylglycerol + Diphosphate  (cytosol)
   Genes: ERR1022271.contigs.RAST.CDS.1742

107. Phosphatidylserine syntase (n-C18:1) (PSSA181), EC 2.7.8.8
   CDP-1,2-dioctadec-11-enoylglycerol + L-serine => CMP + H+ + phosphatidylserine (dioctadec-11-enoyl, n-C18:1)  (cytosol)
   Genes: ERR1022271.contigs.RAST.CDS.4104

108. Phosphatidylserine decarboxylase (n-C18:1) (PSD181), EC 4.1.1.65
   H+ + phosphatidylserine (dioctadec-11-enoyl, n-C18:1) => CO2 + phosphatidylethanolamine (dioctadec-11-enoyl, n-C18:1)  (cytosol)
   Genes: ERR1022271.contigs.RAST.CDS.4105

109. diacylglycerol kinase (n-C12:0) (DAGK120), EC 2.7.1.107
   1,2-Diacyl-sn-glycerol (didodecanoyl, n-C12:0) + ATP => ADP + H+ + 1,2-didodecanoyl-sn-glycerol 3-phosphate  (cytosol)
   Genes: ERR1022271.contigs.RAST.CDS.2525

110. diacylglycerol kinase (n-C14:0) (DAGK140), EC 2.7.1.107
   1,2-Diacyl-sn-glycerol (ditetradecanoyl, n-C14:0) + ATP => ADP + H+ + 1,2-ditetradecanoyl-sn-glycerol 3-phosphate  (cytosol)
   Genes: ERR1022271.contigs.RAST.CDS.2525

111. diacylglycerol kinase (n-C14:1) (DAGK141), EC 2.7.1.107
   1,2-Diacyl-sn-glycerol (ditetradec-7-enoyl, n-C14:1) + ATP => ADP + H+ + 1,2-ditetradec-7-enoyl-sn-glycerol 3-phosphate  (cytosol)
   Genes: ERR1022271.contigs.RAST.CDS.2525

112. diacylglycerol kinase (n-C16:0) (DAGK160), EC 2.7.1.107
   1,2-Diacyl-sn-glycerol (dihexadecanoyl, n-C16:0) + ATP => ADP + H+ + 1,2-dihexadecanoyl-sn-glycerol 3-phosphate  (cytosol)
   Genes: ERR1022271.contigs.RAST.CDS.2525

113. diacylglycerol kinase (n-C16:1) (DAGK161), EC 2.7.1.107
   1,2-Diacyl-sn-glycerol (dihexadec-9-enoyl, n-C16:1) + ATP => ADP + H+ + 1,2-dihexadec-9-enoyl-sn-glycerol 3-phosphate  (cytosol)
   Genes: ERR1022271.contigs.RAST.CDS.2525

114. diacylglycerol kinase (n-C18:0) (DAGK180), EC 2.7.1.107
   1,2-Diacyl-sn-glycerol (dioctadecanoyl, n-C18:0) + ATP => ADP + H+ + 1,2-dioctadecanoyl-sn-glycerol 3-phosphate  (cytosol)
   Genes: ERR1022271.contigs.RAST.CDS.2525

115. diacylglycerol kinase (n-C18:1) (DAGK181), EC 2.7.1.107
   1,2-Diacyl-sn-glycerol (dioctadec-11-enoyl, n-C18:1) + ATP => ADP + H+ + 1,2-dioctadec-11-enoyl-sn-glycerol 3-phosphate  (cytosol)
   Genes: ERR1022271.contigs.RAST.CDS.2525

116. Glycerophosphodiester Phosphodiesterase (Glycerophosphocholine) (GPDDA1), EC 3.1.4.2, 3.1.4.46
   sn-Glycero-3-phosphocholine + H2O => Choline + Glycerol 3-phosphate + H+  (cytosol)
   Genes: ERR1022271.contigs.RAST.CDS.414 or ERR1022271.contigs.RAST.CDS.720 or ERR1022271.contigs.RAST.CDS.4196 or ERR1022271.contigs.RAST.CDS.939

117. Glycerophosphodiester phosphodiesterase (Glycerophosphoethanolamine) (GPDDA2), EC 3.1.4.46
   sn-Glycero-3-phosphoethanolamine + H2O => Ethanolamine + Glycerol 3-phosphate + H+  (cytosol)
   Genes: ERR1022271.contigs.RAST.CDS.4196 or ERR1022271.contigs.RAST.CDS.414 or ERR1022271.contigs.RAST.CDS.720 or ERR1022271.contigs.RAST.CDS.939

118. Glycerophosphodiester phosphodiesterase (Glycerophosphoglycerol) (GPDDA4), EC 3.1.4.46
   Glycerophosphoglycerol + H2O => Glycerol 3-phosphate + Glycerol + H+  (cytosol)
   Genes: ERR1022271.contigs.RAST.CDS.720 or ERR1022271.contigs.RAST.CDS.414 or ERR1022271.contigs.RAST.CDS.4196 or ERR1022271.contigs.RAST.CDS.939

119. anteisoheptadecanoyl-Diacylglycerol kinase (IAHDGK), EC 2.7.1.107
   1,2-Dianteisoheptadecanoyl-sn-glycerol + ATP => ADP + H+ + 1,2-dianteisoheptadecanoyl-sn-glycerol 3-phosphate (14-methyl-hexadecanoyl, anteiso-C17)  (cytosol)
   Genes: ERR1022271.contigs.RAST.CDS.2525

120. anteisopentadecanoyl-Diacylglycerol kinase (IAPDGK), EC 2.7.1.107
   1,2-Dianteisopentadecanoyl-sn-glycerol + ATP => ADP + H+ + 1,2-dianteisopentadecanoyl-sn-glycerol 3-phosphate (12-methyl-tetradecanoyl, anteiso-C15)  (cytosol)
   Genes: ERR1022271.contigs.RAST.CDS.2525

121. isoheptadecanoyl-Diacylglycerol kinase (IHDGK), EC 2.7.1.107
   1,2-Diisoheptadecanoyl-sn-glycerol + ATP => ADP + H+ + 1,2-diisoheptadecanoyl-sn-glycerol 3-phosphate (15-methyl-hexadecanoyl, iso-C17)  (cytosol)
   Genes: ERR1022271.contigs.RAST.CDS.2525

122. isohexadecanoyl-Diacylglycerol kinase (IHXDGK), EC 2.7.1.107
   1,2-Diisohexadecanoyl-sn-glycerol + ATP => ADP + H+ + 1,2-diisohexadecanoyl-sn-glycerol 3-phosphate (14-methyl-pentadecanoyl, iso-C16)  (cytosol)
   Genes: ERR1022271.contigs.RAST.CDS.2525

123. isopentadecanoyl-Diacylglycerol kinase (IPDGK), EC 2.7.1.107
   1,2-Diisopentadecanoyl-sn-glycerol + ATP => ADP + H+ + 1,2-diisopentadecanoyl-sn-glycerol 3-phosphate (13-methyl-tetradecanoyl, iso-C15)  (cytosol)
   Genes: ERR1022271.contigs.RAST.CDS.2525

124. isotetradecanoyl-Diacylglycerol kinase (ITDGK), EC 2.7.1.107
   1,2-Diisotetradecanoyl-sn-glycerol + ATP => ADP + H+ + 1,2-diisotetradecanoyl-sn-glycerol 3-phosphate (12-methyl-tridecanoyl, iso-C14)  (cytosol)
   Genes: ERR1022271.contigs.RAST.CDS.2525

Genes: ERR1022271.contigs.RAST.CDS.4008, ERR1022271.contigs.RAST.CDS.1593, ERR1022271.contigs.RAST.CDS.2849, ERR1022271.contigs.RAST.CDS.2065, ERR1022271.contigs.RAST.CDS.199, ERR1022271.contigs.RAST.CDS.972, ERR1022271.contigs.RAST.CDS.1762, ERR1022271.contigs.RAST.CDS.3009, ERR1022271.contigs.RAST.CDS.2525, ERR1022271.contigs.RAST.CDS.1742, ERR1022271.contigs.RAST.CDS.2962, ERR1022271.contigs.RAST.CDS.2011, ERR1022271.contigs.RAST.CDS.414, ERR1022271.contigs.RAST.CDS.720, ERR1022271.contigs.RAST.CDS.4196, ERR1022271.contigs.RAST.CDS.939, ERR1022271.contigs.RAST.CDS.1623, ERR1022271.contigs.RAST.CDS.1621, ERR1022271.contigs.RAST.CDS.4105, ERR1022271.contigs.RAST.CDS.4104